Organism: Musa acuminata
Source: MapMan bin assignment (PLAZA 5.0)

Genes assigned to this bin (2):
- Ma01_g16160
- Ma11_g13620

MapMan bin: Protein modification > glycosylation > N-linked glycosylation > dolichol-phosphate biosynthesis > cis-prenyltransferase (LEW1)
Identifier: 18.1.1.1.3
Parent bin: Protein modification > glycosylation > N-linked glycosylation > dolichol-phosphate biosynthesis
